Organism: Pyrus bretschneideri
Source: PlantRegMap
Method: promoter motif matches that lie in conserved elements or pass the FunTFBS conservation filter

Targets with a functional binding site (FunTFBS) (2):
Pbr018375.1, Pbr033635.1

Targets with a motif in a conserved element (14):
Pbr024562.1, Pbr022841.1, Pbr000553.1, Pbr026663.1, Pbr017836.1, Pbr032937.1, Pbr010799.1, Pbr025956.1, Pbr035093.1, Pbr000185.1, Pbr020818.1, Pbr037421.1, Pbr014164.1, Pbr020896.1

Regulon: Pbr032702.1 targets
